# Peptidoglycan biosynthesis - Brucella microti
KEGG pathway bmr00550
Organism: Brucella microti (Prokaryotes > Bacteria > Alphaproteobacteria > Brucella)
Genes are placed on KEGG's reference pathway by orthology. The organism may not use every step.
Class: Metabolism > Glycan biosynthesis and metabolism

Peptidoglycan is a macromolecule made of long aminosugar strands cross-linked by short peptides. It forms the cell wall in bacteria surrounding the cytoplasmic membrane. The glycan strands are typically comprised of repeating N-acetylglucosamine (GlcNAc) and N-acetylmuramic acid (MurNAc) disaccharides. Each MurNAc is linked to a peptide of three to five amino acid residues. Disaccharide subunits are first assembled on the cytoplasmic side of the bacterial membrane on a polyisoprenoid anchor (lipid I and II). Polymerization of disaccharide subunits by transglycosylases and cross-linking of glycan strands by transpeptidases occur on the other side of the membrane. Bacterial cell wall biosynthesis inhibitors form a major class of antibiotics.

Reactions
UDP-N-acetyl-alpha-D-glucosamine => UDP-N-acetyl-3-(1-carboxyvinyl)-D-glucosamine. Phosphoenolpyruvate + UDP-N-acetyl-alpha-D-glucosamine <=> UDP-N-acetyl-3-(1-carboxyvinyl)-D-glucosamine + Orthophosphate (R00660, EC 2.5.1.7). Catalysed by UDP-N-acetylglucosamine 1-carboxyvinyltransferase: murA (BMI_I258).
UDP-N-acetyl-3-(1-carboxyvinyl)-D-glucosamine => UDP-N-acetylmuramate. UDP-N-acetylmuramate + NAD+ <=> UDP-N-acetyl-3-(1-carboxyvinyl)-D-glucosamine + NADH + H+ (R03191, EC 1.3.1.98). Catalysed by UDP-N-acetylmuramate dehydrogenase: murB (BMI_I1441).
UDP-N-acetylmuramate => UDP-N-acetylmuramoyl-L-alanine. ATP + UDP-N-acetylmuramate + L-Alanine <=> ADP + Orthophosphate + UDP-N-acetylmuramoyl-L-alanine (R03193, EC 6.3.2.8). Catalysed by UDP-N-acetylmuramate--alanine ligase: murC (BMI_I1442).
UDP-N-acetylmuramoyl-L-alanine => UDP-N-acetylmuramoyl-L-alanyl-D-glutamate. ATP + UDP-N-acetylmuramoyl-L-alanine + D-Glutamate <=> ADP + Orthophosphate + UDP-N-acetylmuramoyl-L-alanyl-D-glutamate (R02783, EC 6.3.2.9). Catalysed by UDP-N-acetylmuramoylalanine--D-glutamate ligase: murD (BMI_I1445).
UDP-N-acetylmuramoyl-L-alanyl-gamma-D-glutamyl-L-lysine + D-Alanyl-D-alanine => UDPMurNAc(oyl-L-Ala-D-gamma-Glu-L-Lys-D-Ala-D-Ala). ATP + UDP-N-acetylmuramoyl-L-alanyl-gamma-D-glutamyl-L-lysine + D-Alanyl-D-alanine <=> ADP + Orthophosphate + UDPMurNAc(oyl-L-Ala-D-gamma-Glu-L-Lys-D-Ala-D-Ala) (R04573, EC 6.3.2.10). Catalysed by UDP-N-acetylmuramoyl-tripeptide--D-alanyl-D-alanine ligase: murF (BMI_I1447).
UDPMurNAc(oyl-L-Ala-D-gamma-Glu-L-Lys-D-Ala-D-Ala) + di-trans,poly-cis-Undecaprenyl phosphate => MurAc(oyl-L-Ala-D-gamma-Glu-L-Lys-D-Ala-D-Ala)-diphospho-undecaprenol. UDPMurNAc(oyl-L-Ala-D-gamma-Glu-L-Lys-D-Ala-D-Ala) + di-trans,poly-cis-Undecaprenyl phosphate <=> UMP + MurAc(oyl-L-Ala-D-gamma-Glu-L-Lys-D-Ala-D-Ala)-diphospho-undecaprenol (R05629, EC 2.7.8.13). Catalysed by phospho-N-acetylmuramoyl-pentapeptide-transferase: mraY (BMI_I1446).
MurAc(oyl-L-Ala-D-gamma-Glu-L-Lys-D-Ala-D-Ala)-diphospho-undecaprenol => Undecaprenyl-diphospho-N-acetylmuramoyl-(N-acetylglucosamine)-L-alanyl-gamma-D-glutamyl-L-lysyl-D-alanyl-D-alanine. MurAc(oyl-L-Ala-D-gamma-Glu-L-Lys-D-Ala-D-Ala)-diphospho-undecaprenol + UDP-N-acetyl-alpha-D-glucosamine <=> Undecaprenyl-diphospho-N-acetylmuramoyl-(N-acetylglucosamine)-L-alanyl-gamma-D-glutamyl-L-lysyl-D-alanyl-D-alanine + UDP (R05662, EC 2.4.1.227). Catalysed by UDP-N-acetylglucosamine--N-acetylmuramyl-(pentapeptide) pyrophosphoryl-undecaprenol N-acetylglucosamine transferase: murG (BMI_I1443).
UDP-N-acetylmuramoyl-L-alanyl-D-glutamate => UDP-N-acetylmuramoyl-L-alanyl-gamma-D-glutamyl-meso-2,6-diaminopimelate. ATP + UDP-N-acetylmuramoyl-L-alanyl-D-glutamate + meso-2,6-Diaminoheptanedioate <=> ADP + Orthophosphate + UDP-N-acetylmuramoyl-L-alanyl-gamma-D-glutamyl-meso-2,6-diaminopimelate (R02788, EC 6.3.2.13). Catalysed by UDP-N-acetylmuramoyl-L-alanyl-D-glutamate--2,6-diaminopimelate ligase: murE (BMI_I1448).
UDP-N-acetylmuramoyl-L-alanyl-gamma-D-glutamyl-meso-2,6-diaminopimelate + D-Alanyl-D-alanine => UDP-N-acetylmuramoyl-L-alanyl-D-glutamyl-6-carboxy-L-lysyl-D-alanyl-D-alanine. ATP + UDP-N-acetylmuramoyl-L-alanyl-gamma-D-glutamyl-meso-2,6-diaminopimelate + D-Alanyl-D-alanine <=> ADP + Orthophosphate + UDP-N-acetylmuramoyl-L-alanyl-D-glutamyl-6-carboxy-L-lysyl-D-alanyl-D-alanine (R04617, EC 6.3.2.10). Catalysed by UDP-N-acetylmuramoyl-tripeptide--D-alanyl-D-alanine ligase: murF.
UDP-N-acetylmuramoyl-L-alanyl-D-glutamyl-6-carboxy-L-lysyl-D-alanyl-D-alanine + di-trans,poly-cis-Undecaprenyl phosphate => Undecaprenyl-diphospho-N-acetylmuramoyl-L-alanyl-D-glutamyl-meso-2,6-diaminopimeloyl-D-alanyl-D-alanine. UDP-N-acetylmuramoyl-L-alanyl-D-glutamyl-6-carboxy-L-lysyl-D-alanyl-D-alanine + di-trans,poly-cis-Undecaprenyl phosphate <=> UMP + Undecaprenyl-diphospho-N-acetylmuramoyl-L-alanyl-D-glutamyl-meso-2,6-diaminopimeloyl-D-alanyl-D-alanine (R05630, EC 2.7.8.13). Catalysed by phospho-N-acetylmuramoyl-pentapeptide-transferase: mraY.
Undecaprenyl-diphospho-N-acetylmuramoyl-L-alanyl-D-glutamyl-meso-2,6-diaminopimeloyl-D-alanyl-D-alanine => Undecaprenyl-diphospho-N-acetylmuramoyl-(N-acetylglucosamine)-L-alanyl-D-glutamyl-meso-2,6-diaminopimeloyl-D-alanyl-D-alanine. Undecaprenyl-diphospho-N-acetylmuramoyl-L-alanyl-D-glutamyl-meso-2,6-diaminopimeloyl-D-alanyl-D-alanine + UDP-N-acetyl-alpha-D-glucosamine <=> Undecaprenyl-diphospho-N-acetylmuramoyl-(N-acetylglucosamine)-L-alanyl-D-glutamyl-meso-2,6-diaminopimeloyl-D-alanyl-D-alanine + UDP (R05032, EC 2.4.1.227). Catalysed by UDP-N-acetylglucosamine--N-acetylmuramyl-(pentapeptide) pyrophosphoryl-undecaprenol N-acetylglucosamine transferase: murG.
UDP-N-acetyl-3-(1-carboxyvinyl)-D-glucosamine => UDP-N-acetylmuramate. UDP-N-acetylmuramate + NADP+ <=> UDP-N-acetyl-3-(1-carboxyvinyl)-D-glucosamine + NADPH + H+ (R03192, EC 1.3.1.98). Catalysed by UDP-N-acetylmuramate dehydrogenase: murB.
D-Alanine <=> D-Alanyl-D-alanine. ATP + 2 D-Alanine <=> ADP + Orthophosphate + D-Alanyl-D-alanine (R01150, EC 6.3.2.4). Catalysed by D-alanine-D-alanine ligase: ddlA (BMI_I1282), ddl (BMI_I1440).
trans,trans-Farnesyl diphosphate => di-trans,poly-cis-Undecaprenyl diphosphate. trans,trans-Farnesyl diphosphate + 8 Isopentenyl diphosphate <=> di-trans,poly-cis-Undecaprenyl diphosphate + 8 Diphosphate (R06447, EC 2.5.1.31). Catalysed by undecaprenyl diphosphate synthase: uppS (BMI_I1169).
di-trans,poly-cis-Undecaprenyl diphosphate => di-trans,poly-cis-Undecaprenyl phosphate. di-trans,poly-cis-Undecaprenyl diphosphate + H2O <=> di-trans,poly-cis-Undecaprenyl phosphate + Orthophosphate (R05627, EC 3.6.1.27). Catalysed by undecaprenyl-diphosphatase: uppP (BMI_II1036).

Other genes on the map
mtgA (BMI_I1794): monofunctional biosynthetic peptidoglycan transglycosylase [K03814; EC 2.4.99.28]
BMI_I120: penicillin-binding protein, 1A family [K05366; EC 2.4.99.28, 3.4.16.4]
BMI_I582: penicillin-binding protein, 1A family [K05366; EC 2.4.99.28, 3.4.16.4]
BMI_I915: penicillin-binding protein 1A, putative [K05366; EC 2.4.99.28, 3.4.16.4]
ftsW (BMI_I1444): cell division protein FtsW [K03588; EC 2.4.99.28]
ftsI (BMI_I1449): cell division protein/penicillin-binding protein [K03587; EC 3.4.16.4]
BMI_I1183: D-alanyl-D-alanine carboxypeptidase [K07258; EC 3.4.16.4]
BMI_I992: D-alanyl-D-alanine carboxypeptidase [K07258; EC 3.4.16.4]
